Coenzyme metabolism > molybdenum cofactor biosynthesis > molybdopterin biosynthesis > sulphurylase (CNX5)
Glycine max, MapMan bin assignment (PLAZA 5.0)

Identifier: 7.1.2.1
Parent bin: Coenzyme metabolism > molybdenum cofactor biosynthesis > molybdopterin biosynthesis

Genes assigned to this bin (3):
- LOC100789046 (adenylyltransferase and sulfurtransferase MOCS3)
- LOC100814736 (adenylyltransferase and sulfurtransferase MOCS3)
- LOC100801820 (adenylyltransferase and sulfurtransferase MOCS3-like)
